MapMan bin: Cytoskeleton organisation > microtubular network > microtubule Tubulin heterodimer formation > gamma-Tubulin Ring Complex (gamma-TuRC) > component GCP4
Species: Elaeis guineensis
Database: MapMan bin assignment (PLAZA 5.0)
Identifier: 20.1.2.1.4
Parent bin: Cytoskeleton organisation > microtubular network > microtubule Tubulin heterodimer formation > gamma-Tubulin Ring Complex (gamma-TuRC)

Genes assigned to this bin (1):
- p5.00_sc00009_p0052
